Glycine biosynthesis in Roseovarius azorensis

Class: Amino-acid biosynthesis. Proteins placed by automatic annotation (unreviewed entries).

Sub-pathway: glycine from L-serine
Step 1 of 1: glycine hydroxymethyltransferase (EC 2.1.2.1). Genes: glyA (SAMN05443999_104178, A0A1H7NLL3)
  (6R)-5,10-methylene-5,6,7,8-tetrahydrofolate + glycine + H2O = (6S)-5,6,7,8-tetrahydrofolate + L-serine [RHEA:15481]
